Beta-ketoadipate pathway in Pseudomonas laurylsulfatiphila

Class: Aromatic compound metabolism. Proteins placed by automatic annotation (unreviewed entries).

Sub-pathway: 5-oxo-4,5-dihydro-2-furylacetate from catechol
Step 1 of 3: catechol 1,2-dioxygenase (EC 1.13.11.1). Genes: catA (CD175_09815, A0A2S6FQR7)
  catechol + O2 = cis,cis-muconate + 2 H(+) [RHEA:23852]
Step 3 of 3: muconolactone Delta-isomerase (EC 5.3.3.4). Genes: catC (CD175_09820, A0A2S6FQQ8)
  (S)-muconolactone = (4,5-dihydro-5-oxofuran-2-yl)-acetate [RHEA:12348]

Sub-pathway: acetyl-CoA and succinyl-CoA from 3-oxoadipate
Step 1 of 2: 3-oxoadipate CoA-transferase (EC 2.8.3.6). Genes: CD175_22735 (A0A2S6FG94), CD175_22730 (A0A2S6FGA4), CD175_09450 (A0A2S6FQF0), CD175_09445 (A0A2S6FQJ0), CD175_04660 (A0A2S6FTG2), CD175_04655 (A0A2S6FTL0)
  3-oxoadipate + succinyl-CoA = 3-oxoadipyl-CoA + succinate [RHEA:12048]
